Organism: Trifolium pratense
Source: MapMan bin assignment (PLAZA 5.0)

Genes assigned to this bin (1):
- TPR.G39368

MapMan bin: Protein homeostasis > protein quality control > smallHsp holdase chaperone activities > class-M-II protein
Identifier: 19.1.8.9
Parent bin: Protein homeostasis > protein quality control > smallHsp holdase chaperone activities
